Organism: Mus musculus (translated from human by orthology)

Regulation collected from pathway and interaction resources:
Gata1 (Erythroid transcription factor) activates [this gene product] [HINT, HPRD, SIGNOR; PMID 11675338, 19513100, 9230307, 21853041]
Gsk3b (Glycogen synthase kinase-3 beta) acts on [this gene product] [InnateDB, Lit-BM-17, NetworKIN; PMID 21988832, 17570479]
Atm (Serine-protein kinase ATM) acts on [this gene product] [SPIKE; PMID 17525332]
Cebpg (CCAAT/enhancer-binding protein gamma) represses transcription of [this gene product] [ExTRI, NTNU.Curated; PMID 12032776]
Spi1 (Transcription factor PU.1) induces transcription of [this gene product] [ExTRI, NTNU.Curated; PMID 12032776]
Binding partners, no direction known: Ctbp2 [HINT, HPRD; PMID 9724649]; Gata2 [BioGRID, HPRD; PMID 12483298]; Rbbp4 [HINT, IntAct, Lit-BM-17; PMID 21047798, 33961781]

Target: Zfpm1
Identifier: O35615
Protein name: Zinc finger protein ZFPM1